DTTP biosynthesis in Shinella kummerowiae

Class: Pyrimidine metabolism. Proteins placed by automatic annotation (unreviewed entries).

Member: thymidylate synthase (EC 2.1.1.45). Genes: thyA (GR138_01495, A0A6N8SA39)
  dUMP + (6R)-5,10-methylene-5,6,7,8-tetrahydrofolate = 7,8-dihydrofolate + dTMP [RHEA:12104]
